# Propanoate metabolism - Tepidibacter aestuarii
KEGG pathway teb00640
Organism: Tepidibacter aestuarii (Prokaryotes > Bacteria > Clostridia > Tepidibacter)
Genes are placed on KEGG's reference pathway by orthology. The organism may not use every step.
Class: Metabolism > Carbohydrate metabolism

## Reactions
  Propanoyl-CoA <=> Propenoyl-CoA. Electron-transferring flavoprotein + Propanoyl-CoA <=> Reduced electron-transferring flavoprotein + Propenoyl-CoA (R04432, EC 1.3.8.1). Catalysed by butyryl-CoA dehydrogenase: acdA (T8CH_0558).
  (S)-Methylmalonyl-CoA <=> (R)-Methylmalonyl-CoA. (R)-Methylmalonyl-CoA <=> (S)-Methylmalonyl-CoA (R02765, EC 5.1.99.1). Catalysed by methylmalonyl-CoA/ethylmalonyl-CoA epimerase: yqjC (T8CH_0062).
  Propanoate <=> Propanoyl-CoA. ATP + Propanoate + CoA <=> ADP + Orthophosphate + Propanoyl-CoA (R00920, EC 6.2.1.13). Catalysed by acetate---CoA ligase (ADP-forming): T8CH_1974.
  Propanoyl phosphate <=> Propanoyl-CoA. Propanoyl-CoA + Orthophosphate <=> Propanoyl phosphate + CoA (R00921, EC 2.3.1.8). Catalysed by putative phosphotransacetylase: pduL (T8CH_0936).
  2-Oxobutanoate <=> Propanoyl-CoA. 2-Oxobutanoate + CoA <=> Propanoyl-CoA + Formate (R06987, EC 2.3.1.54). Catalysed by formate C-acetyltransferase: pflB (T8CH_0681), pflB (T8CH_2697).
  Enzyme N6-(dihydrolipoyl)lysine => Enzyme N6-(lipoyl)lysine. Enzyme N6-(dihydrolipoyl)lysine + NAD+ <=> Enzyme N6-(lipoyl)lysine + NADH + H+ (R07618, EC 1.8.1.4). Catalysed by dihydrolipoyl dehydrogenase: bfmBC (T8CH_0656), T8CH_0757, bfmBC (T8CH_2918).
  Propanoate <=> Propanoyl phosphate. ATP + Propanoate <=> ADP + Propanoyl phosphate (R01353, EC 2.7.2.1). Catalysed by acetate kinase: ackA (T8CH_1064).
  beta-Alanine <=> 3-Oxopropanoate. beta-Alanine + 2-Oxoglutarate <=> 3-Oxopropanoate + L-Glutamate (R00908, EC 2.6.1.19). Catalysed by 4-aminobutyrate aminotransferase: T8CH_1531.
  Acetyl-CoA => Malonyl-CoA. ATP + Acetyl-CoA + HCO3- <=> ADP + Orthophosphate + Malonyl-CoA (R00742, EC 6.4.1.2). Catalysed by acetyl-CoA carboxylase, biotin carboxylase subunit: accC (T8CH_1893); acetyl-CoA carboxylase carboxyl transferase subunit alpha: accA (T8CH_1891); acetyl-CoA carboxylase carboxyl transferase subunit beta: accD (T8CH_1892); acetyl-CoA carboxylase biotin carboxyl carrier protein: accB (T8CH_1894).
  2-Hydroxybutanoic acid <=> 2-Oxobutanoate. 2-Hydroxybutanoic acid + NAD+ <=> 2-Oxobutanoate + NADH + H+ (R01000, EC 1.1.1.27). Catalysed by L-lactate dehydrogenase: ldh (T8CH_0431).
  Glycerone phosphate => Methylglyoxal. Glycerone phosphate <=> Methylglyoxal + Orthophosphate (R01016, EC 4.2.3.3). Catalysed by methylglyoxal synthase: mgsA (T8CH_2408).
  Hydroxyacetone => Propane-1,2-diol. Propane-1,2-diol + NAD+ <=> Hydroxyacetone + NADH + H+ (R10717, EC 1.1.1.6). Catalysed by glycerol dehydrogenase: gldA (T8CH_3130).
  (S)-Lactaldehyde <=> Methylglyoxal. (S)-Lactaldehyde + NAD+ <=> Methylglyoxal + NADH + H+ (R10715, EC 1.1.1.6). Catalysed by glycerol dehydrogenase: gldA.

## Other genes on the map
  aco (T8CH_1273): Aconitate hydratase
